Metabolic network rhea_METKA of Methanopyrus kandleri (strain AV19 / DSM 6324 / JCM 9639 / NBRC 100938): one group of reactions.

- 4-hydroxy-tetrahydrodipicolinate synthase: (2S,4S)-4-hydroxy-2,3,4,5-tetrahydrodipicolinate + H(+) + H2O <=> pyruvate + L-aspartate 4-semialdehyde [generic compartment 1]. Genes: dapA
- argininosuccinate lyase: H(+) + fumarate + L-arginine <=> Argininosuccinic acid [generic compartment 1]. Genes: argH
- 7-carboxy-7-deazaguanine synthase: H(+) + 6-carboxy-5,6,7,8-tetrahydropterin <=> NH4(+) + 7-carboxy-7-carbaguanine [generic compartment 1]. Genes: MK_RS04345
- imidazole glycerol-phosphate synthase: 5-amino-1-(5-phospho-beta-D-ribosyl)imidazole-4-carboxamide + D-erythro-1-(imidazol-4-yl)glycerol 3-phosphate + H(+) + L-glutamate <=> 5-[(5-phospho-1-deoxy-D-ribulos-1-ylimino)methylamino]-1-(5-phospho-beta-D-ribosyl)imidazole-4-carboxamide + L-glutamine [generic compartment 1]. Genes: hisH or hisF
- pyridoxal 5'-phosphate synthase (glutamine hydrolyzing): aldehydo-D-ribose 5-phosphate + D-glyceraldehyde 3-phosphate + L-glutamine <=> pyridoxal 5'-phosphate + H(+) + L-glutamate + phosphate + 3 H2O [generic compartment 1]. Genes: pdxT or pdxS
- 7,8-didemethyl-8-hydroxy-5-deazariboflavin synthase: 5'-deoxyadenosine + 7,8-didemethyl-8-hydroxy-5-deazariboflavin + H(+) + NH4(+) + L-methionine <=> S-adenosyl-L-methionine + 5-amino-5-(4-hydroxybenzyl)-6-(D-ribitylimino)-5,6-dihydrouracil [generic compartment 1]. Genes: cofG

Group: Lyases: carbon-nitrogen lyases (EC 4.3)
